A KEGG organism pathway
Organism: Sphingomonas melonis (Prokaryotes > Bacteria > Alphaproteobacteria > Sphingomonas)
Projected from a reference pathway through KEGG orthologs, so not all of it need apply to this organism.

Reactions:
- Palmitoyl-CoA => Hexadecanoic acid. Palmitoyl-CoA + H2O <=> CoA + Hexadecanoic acid (R01274, EC 3.1.2.20, 3.1.2.-). Catalysed by acyl-CoA thioesterase II: BJP26_10310; acyl-CoA thioesterase: BJP26_12385.

This pathway is Biosynthesis of unsaturated fatty acids - Sphingomonas melonis.
KEGG pathway smy01040
Class: Metabolism > Lipid metabolism
